A KEGG organism pathway
Organism: Croceibacterium atlanticum (Prokaryotes > Bacteria > Alphaproteobacteria > Croceibacterium)
The steps and any description are KEGG's general ones. This genome's genes are matched to them by orthology.

## Reactions
  4-Fumarylacetoacetate => Fumarate + Acetoacetate. Acetoacetate + Fumarate <=> 4-Fumarylacetoacetate + H2O (R01364, EC 3.7.1.2). Catalysed by fumarylacetoacetase: WYH_01852.
  Acrylamide => Acrylic acid. Acrylic acid + Ammonia <=> Acrylamide + H2O (R05551, EC 3.5.1.4). Catalysed by amidase: gatA_2 (WYH_01451).
  Phenylacetaldehyde => Phenylacetic acid. Phenylacetaldehyde + NAD+ + H2O <=> Phenylacetic acid + NADH + H+ (R02536, EC 1.2.1.39). Catalysed by phenylacetaldehyde dehydrogenase: puuC_1 (WYH_02654), feaB_1 (WYH_01192), feaB_2 (WYH_01922).
  2-Phenylacetamide => Phenylacetic acid. 2-Phenylacetamide + H2O <=> Phenylacetic acid + Ammonia (R02540, EC 3.5.1.4). Catalysed by amidase: gatA_2.

The pathway described above: Styrene degradation - Croceibacterium atlanticum
KEGG pathway aay00643
Class: Metabolism > Xenobiotics biodegradation and metabolism
